Redox Metabolism in Mycobacterium triplex DSM 44626
Subsystem of EMBL GEMs Mycobacterium triplex DSM 44626, a genome-scale metabolic model of Mycobacterium triplex DSM 44626. It holds 8 reactions and 8 genes.
The model file names no subsystems; reactions are grouped by the subsystem or pathway that their identifiers have in BiGG, VMH, KEGG or MetaCyc, so a group may be only a fragment of its pathway.

- Mycothiol (reduced) + Bimane → 2 H+ + Bimane conjugated mycothiol (mtb) in the cytosol. BMNMSHS, no gene assigned.
- ATP + L-Cysteine + 1D-myo-inositol 2-deoxy-D-glucopyranoside → AMP + 2 H+ + Diphosphate + Cys-1D-myo-inositol 2-deoxy-D-glucopyranoside in the cytosol. Cys-1D-myo-inositol 2-deoxy-D-glucopyranoside synthase, encoded by WP_036469752.1.
- NADP+ + 2 Mycothiol (reduced) ⇌ H+ + NADPH + Mycothiol (oxidized - dimer) in the cytosol. MYCTR, encoded by WP_036468099.1.
- Oxidized glutathione + 2 Mycothiol (reduced) ⇌ 2 Reduced glutathione + Mycothiol (oxidized - dimer) in the cytosol. MYCTR2, encoded by WP_036468099.1.
- Hydrogen peroxide + Methanol → Formaldehyde + 2 H2O in the cytosol. Peroxidase (multiple substrates) (EC 1.11.1.7), encoded by WP_036469420.1.
- Formaldehyde + H2O + NAD+ → Formate + 2 H+ + NADH in the cytosol. Aldehyde dehydrogenase  formaldehyde  NAD (EC 1.2.1.46), encoded by WP_036467837.1 or WP_036469265.1 or WP_036469965.1 or WP_051641239.1.
- ATP + CoA + Formate → AMP + Formyl-CoA + Diphosphate in the cytosol. FORMCOAL, no gene assigned.
- Formyl-CoA + H2O → CoA + Formate + H+ in the cytosol. Formyl coa hydrolase (EC 3.1.2.10), encoded by WP_036468432.1.

Genes: WP_036467837.1, WP_036469265.1, WP_036469965.1, WP_051641239.1, WP_036469752.1, WP_036468432.1, WP_036468099.1, WP_036469420.1